Coenzyme metabolism > NAD/NADP biosynthesis > Preiss-Handler salvage pathway > nicotinamidase (NIC)
Calamus simplicifolius, MapMan bin assignment (PLAZA 5.0)

Identifier: 7.9.2.1
Parent bin: Coenzyme metabolism > NAD/NADP biosynthesis > Preiss-Handler salvage pathway

Genes assigned to this bin (5):
CALSI_Maker00021274, CALSI_Maker00021277, CALSI_Maker00043596, CALSI_Maker00014056, CALSI_Maker00021276
